Regulon: Lj2g3v1757080 targets
Species: Lotus japonicus
Database: PlantRegMap
Method: promoter motif matches that lie in conserved elements or pass the FunTFBS conservation filter

Targets with a functional binding site (FunTFBS) (45):
Lj0g3v0008089, Lj0g3v0070699, Lj0g3v0110139, Lj0g3v0110149, Lj0g3v0110919, Lj0g3v0128859, Lj0g3v0132319, Lj0g3v0175369, Lj0g3v0208519, Lj0g3v0239409, Lj0g3v0267549, Lj0g3v0272789.2, Lj0g3v0319019, Lj0g3v0324389, Lj0g3v0325979, Lj0g3v0325999, Lj0g3v0337389, Lj0g3v0351589, Lj1g3v0814960, Lj1g3v1525870, Lj1g3v2141110, Lj1g3v2267270, Lj1g3v3902530, Lj1g3v4696560, Lj1g3v4764250,
Lj1g3v4998510, Lj2g3v0319380, Lj2g3v0358300, Lj2g3v1468600, Lj2g3v1862460, Lj3g3v2575700, Lj3g3v3087250, Lj3g3v3639750, Lj3g3v3639760, Lj4g3v0343360, Lj4g3v1329080, Lj4g3v1333480, Lj4g3v1333490, Lj4g3v1708620, Lj4g3v2106100, Lj4g3v2137110, Lj4g3v2225640, Lj5g3v1551040, Lj5g3v2182130, Lj5g3v2222360

Targets with a motif in a conserved element (149):
Lj0g3v0297439 Lj0g3v0319319 Lj0g3v0315609 Lj1g3v3137850 Lj0g3v0325329 Lj0g3v0332609 Lj0g3v0294449 Lj0g3v0343769 Lj0g3v0326329 Lj0g3v0295629 Lj0g3v0302589 Lj0g3v0303699 Lj0g3v0326099 Lj0g3v0346879 Lj0g3v0308999 Lj2g3v2985910 Lj0g3v0236659 Lj0g3v0315719 Lj0g3v0291649 Lj0g3v0300899 Lj0g3v0362809 Lj0g3v0316129 Lj0g3v0293449 Lj0g3v0313759 Lj0g3v0316909
Lj0g3v0313779 Lj0g3v0320009 Lj4g3v0644000 Lj0g3v0307599 Lj0g3v0303369 Lj0g3v0301719 Lj0g3v0328009 Lj3g3v2466450 Lj0g3v0342599 Lj0g3v0354679 Lj0g3v0343509 Lj0g3v0337739 Lj0g3v0315879 Lj0g3v0343499 Lj0g3v0325489 Lj0g3v0307089 Lj0g3v0331429 Lj0g3v0342149 Lj0g3v0353439 Lj0g3v0301089 Lj0g3v0293969 Lj0g3v0304729 Lj0g3v0307909 Lj5g3v0792910 Lj0g3v0312769
Lj0g3v0321019 Lj0g3v0328559 Lj0g3v0312809 Lj0g3v0302009 Lj0g3v0343209 Lj0g3v0345599 Lj0g3v0362599 Lj0g3v0338059 Lj0g3v0337419 Lj0g3v0298099 Lj0g3v0347429 Lj0g3v0319689 Lj0g3v0315759 Lj0g3v0310279 Lj0g3v0296579 Lj0g3v0300909 Lj0g3v0335279 Lj0g3v0297159 Lj0g3v0360939 Lj0g3v0300239 Lj0g3v0336779 Lj0g3v0305969 Lj0g3v0345429 Lj6g3v1984370 Lj0g3v0320689
Lj0g3v0289949 Ljmitog3v0000660 Lj0g3v0341539 Lj3g3v3084430 Lj0g3v0360099 Lj0g3v0355749 Lj0g3v0304099 Lj0g3v0257789 Lj4g3v0338330 Lj0g3v0351049 Lj0g3v0346639 Lj0g3v0301999 Lj0g3v0326449 Lj0g3v0338849 Lj0g3v0335899 Lj0g3v0072079 Lj0g3v0293479 Lj0g3v0292849 Lj0g3v0325169 Lj0g3v0329229 Lj0g3v0317029 Lj0g3v0341409 Lj0g3v0352529 Lj0g3v0306759 Lj0g3v0328619
Lj0g3v0302579 Lj0g3v0321939 Lj0g3v0351669 Lj0g3v0361809 Lj5g3v0255770 Lj0g3v0344789 Lj0g3v0362019 Lj6g3v1382360 Lj0g3v0358479 Lj0g3v0338999 Lj0g3v0327199 Lj0g3v0341189 Lj0g3v0331039 Lj0g3v0349789.2 Lj0g3v0334369 Lj0g3v0305359 Lj0g3v0306529 Lj0g3v0363629 Lj0g3v0316109 Lj0g3v0335369 Lj0g3v0337649 Lj0g3v0362029 Lj0g3v0360929 Lj0g3v0352519 Lj0g3v0343379
Lj0g3v0333319 Lj0g3v0316759 Lj0g3v0324399 Lj4g3v3015130 Lj0g3v0328809 Lj0g3v0323329 Lj0g3v0308429 Lj0g3v0328789 Lj0g3v0316829 Lj0g3v0326269 Lj0g3v0355699 Lj0g3v0333449 Lj2g3v1467920 Lj0g3v0341109 Lj5g3v0255760 Lj0g3v0207889 Lj0g3v0307709 Lj0g3v0318319 Lj0g3v0308519 Lj0g3v0303709 Lj0g3v0324199 Lj0g3v0355109 Lj0g3v0312799 Lj0g3v0294029
